Ubiquinone biosynthesis in Extensimonas vulgaris

Class: Cofactor biosynthesis. Proteins placed by automatic annotation (unreviewed entries).

Member: 4-hydroxybenzoate polyprenyltransferase (EC 2.5.1.39). Genes: ubiA (DFR45_10840, A0A369AGQ3)
  all-trans-octaprenyl diphosphate + 4-hydroxybenzoate = 4-hydroxy-3-(all-trans-octaprenyl)benzoate + diphosphate [RHEA:27782]
Member: 2-methoxy-6-polyprenyl-1,4-benzoquinol methylase (EC 2.1.1.201); demethylmenaquinone methyltransferase (EC 2.1.1.163). Genes: ubiE (DFR45_101201, A0A369ARP1)
  a 2-methoxy-6-(all-trans-polyprenyl)benzene-1,4-diol + S-adenosyl-L-methionine = a 5-methoxy-2-methyl-3-(all-trans-polyprenyl)benzene-1,4-diol + S-adenosyl-L-homocysteine + H(+) [RHEA:28286]
  a 2-demethylmenaquinol + S-adenosyl-L-methionine = a menaquinol + S-adenosyl-L-homocysteine + H(+) [RHEA:42640]
Member: 3-demethylubiquinol 3-O-methyltransferase (EC 2.1.1.64); 2-polyprenyl-6-hydroxyphenol methylase (EC 2.1.1.222). Genes: ubiG (DFR45_10878, A0A369AJQ7)
  a 3-demethylubiquinol + S-adenosyl-L-methionine = a ubiquinol + S-adenosyl-L-homocysteine + H(+) [RHEA:44380]
  a 3-(all-trans-polyprenyl)benzene-1,2-diol + S-adenosyl-L-methionine = a 2-methoxy-6-(all-trans-polyprenyl)phenol + S-adenosyl-L-homocysteine + H(+) [RHEA:31411]
Member: 3-demethoxyubiquinol 3-hydroxylase (EC 1.14.99.60). Genes: coq7 (DFR45_101291, A0A369AQW2)
  a 5-methoxy-2-methyl-3-(all-trans-polyprenyl)benzene-1,4-diol + AH2 + O2 = a 3-demethylubiquinol + A + H2O [RHEA:50908]
Other members. Genes: ubiB (DFR45_101198, A0A369AQN0)
